Sec pathway in Candidatus Thiodiazotropha CDECU1

Genome GCF_963455295.1 (Gammaproteobacteria); 8 of 9 orthologous groups present.

- SecA, Preprotein translocase subunit SecA (COG0653): R2K28_RS04095 (WP_316368116.1, 938 aa)
- SecB, Preprotein translocase subunit SecB (COG1952): R2K28_RS00120 (WP_316367409.1, 161 aa)
- SecE, Preprotein translocase subunit SecE (COG0690): R2K28_RS02610 (WP_316367862.1, 124 aa)
- SecG, Protein translocase subunit SecG (COG1314): R2K28_RS15235 (WP_316365691.1, 157 aa)
- SecY, Preprotein translocase subunit SecY (COG0201): R2K28_RS02775 (WP_116444900.1, 450 aa)
- Srp, Signal recognition particle GTPase Srp/Ffh (COG0541): R2K28_RS04600 (WP_316368204.1, 460 aa)
- FtsY, Signal recognition particle GTPase FtsY (COG0552): R2K28_RS16940 (WP_116447148.1, 329 aa)
- YidC, Membrane protein insertase Oxa1/YidC/SpoIIIJ (COG0706): R2K28_RS20245 (WP_316367329.1, 554 aa)
Not found in this genome: Oxa1 (COG1422)
